Pathway: MAPK signaling pathway - plant - Nicotiana attenuata (coyote tobacco)
KEGG pathway nau04016
Organism: Nicotiana attenuata (coyote tobacco) (Eukaryotes > Plants > Eudicots > Nightshade family)
The steps and any description are KEGG's general ones. This genome's genes are matched to them by orthology.
Class: Environmental Information Processing > Signal transduction

Mitogen-activated protein kinase (MAPK) cascades, the evolutionarily conserved signaling modules in all eukaryotes, serve in transducing extracellular signals to the nucleus or cytoplasm for appropriate cellular responses, including cell division, differentiation, programmed cell death, and adaption to various stresses. In plant, several cascades are triggered by different biotic and abiotic stress stimuli such as pathogen infection, wounding, low temperature, drought, osmotic shock, high salinity, and reactive oxygen species. MAPK pathways also play pivotal roles in processes such as hormonal and developmental signaling. Multiple functional pathways initiated from distinct receptors often share the same kinase components while maintaining their signaling specificity. In contrast to those of animals and fungi, all the plant MAPK genes that have been reported belong to extracellular signal-regulated kinase (ERK) subfamily.

Interactions and regulation (reference wiring, genes placed by orthology)
* The complex of 109238235 [FLS2] group (109238235 [FLS2], 109207911 [FLS2], 109208057 [FLS2], 109216916 [FLS2], 109239149 [FLS2], 109214221 [FLS2], 109231418 [FLS2], 109229901 [FLS2]) + 109213286 [BAK1]/109236401 [BAK1] indirectly activates 109228667 [MEKK1].
* 109228667 [MEKK1] activates 109208955 [MKK2]/109228513 [MKK2] by phosphorylation.
* 109208955 [MKK2]/109228513 [MKK2] activates 109226435 [MPK4]/109206349 [MPK4]/109217013 [MPK4] by phosphorylation.
* 109226435 [MPK4]/109206349 [MPK4]/109217013 [MPK4] activates 109214521 [MKS1]/109240035 [MKS1]/109214348 [MKS1] by phosphorylation.
* 109214521 [MKS1]/109240035 [MKS1]/109214348 [MKS1] activates 109229289 [WRKY33]/109229576 [WRKY33].
* The complex of 109228667 [MEKK1] + 109238235 [FLS2] group + 109213286 [BAK1]/109236401 [BAK1] indirectly activates 109228667 [MEKK1].
* 109223960 [MKK4_5]/109211090 [MKK4_5] activates 109228667 [MEKK1] and 109208243 [MPK3]/109227209 [MPK6]/109205227 [MPK6] by phosphorylation.
* 109208243 [MPK3]/109227209 [MPK6]/109205227 [MPK6] activates 109227173 [VIP1]/109239800 [VIP1] and 109220219 [ACS1_2_6] group (109220219 [ACS1_2_6], 109237500 [ACS1_2_6], 109241083 [ACS1_2_6], 109241084 [ACS1_2_6], 109205644 [ACS1_2_6]) by phosphorylation.
* 109208243 [MPK3]/109227209 [MPK6]/109205227 [MPK6] indirectly activates 109218058 [WRKY22] group (109218058 [WRKY22], 109231068 [WRKY22], 109239022 [WRKY22], 109224435 [WRKY22], 109205441 [WRKY22], 109205203 [WRKY22], 109206285 [WRKY29]).
* 109227173 [VIP1]/109239800 [VIP1] induces expression of 109211138 [PR1] group (109211138 [PR1], 109213350 [PR1], 109233952 [PR1], 109218194 [PR1], 109218195 [PR1], 109205882 [PR1], 109205883 [PR1], 109233818 [PR1]).
* 109216200 [OXI1] indirectly activates 109214531 [ndk] group (109214531 [ndk], 109243945 [ndk], 109239259 [ndk], 109237437 [ndk], 109225672 [ndk], 109224375 [ndk]), 109208243 [MPK3]/109227209 [MPK6]/109205227 [MPK6] and 109206308 [ANP1]/109240661 [ANP1].
* 109206308 [ANP1]/109240661 [ANP1] activates 109223960 [MKK4_5]/109211090 [MKK4_5] by phosphorylation.
* 109214531 [ndk] group activates 109208243 [MPK3]/109227209 [MPK6]/109205227 [MPK6] by phosphorylation.
* 109210330 [TMEM222]/109237170 [TMEM222]/109207664 [TMEM222] activates 109208025 [ETR] group (109208025 [ETR], 109210020 [ETR], 109208977 [ETR], 109208981 [ETR], 109213928 [ETR], 109216019 [ETR], 109219901 [ETR], 109226912 [ETR]).
* 109208025 [ETR] group activates 109210171 [CTR1]/109229732 [CTR1].
* 109210171 [CTR1]/109229732 [CTR1] indirectly inhibits 109235543 [EIN2].
* 109210171 [CTR1]/109229732 [CTR1] inhibits 109244661 [MKK9] by phosphorylation.
* 109244661 [MKK9] activates 109208243 [MPK3]/109227209 [MPK6]/109205227 [MPK6] by phosphorylation.
* 109208243 [MPK3]/109227209 [MPK6]/109205227 [MPK6] activates 109217955 [EIN3] group (109217955 [EIN3], 109235572 [EIN3], 109235573 [EIN3], 109234421 [EIN3], 109237210 [EIN3], 109238800 [EIN3], 109239526 [EIN3], 109208472 [EIN3]) by phosphorylation.
* 109217955 [EIN3] group induces expression of 109212094 [ERF1] group (109212094 [ERF1], 109213690 [ERF1], 109240573 [ERF1], 109237261 [ERF1], 109219247 [ERF1], 109219439 [ERF1], 109234972 [ERF1], 109217569 [ERF1], 109217572 [ERF1], 109219987 [ERF1], 109221130 [ERF1], 109212176 [ERF1]).
* 109212094 [ERF1] group induces expression of 109211499 [CHIB] group (109211499 [CHIB], 109224666 [CHIB], 109211837 [CHIB], 109225714 [CHIB]).
* 109216099 [MKK3] activates 109224967 [MPK1_2] group (109224967 [MPK1_2], 109238060 [MPK1_2], 109234328 [MPK1_2], 109216475 [MPK7_14]) by phosphorylation.
* 109224967 [MPK1_2] group indirectly induces expression of 109211138 [PR1] group.
* 109216099 [MKK3] activates 109227209 [MPK6]/109205227 [MPK6] by phosphorylation.
* 109227209 [MPK6]/109205227 [MPK6] inhibits 109232914 [MYC2]/109205493 [MYC2] by phosphorylation.
* 109232914 [MYC2]/109205493 [MYC2] represses expression of 109211499 [CHIB] group.
* 109225847 [XRN4]/109233105 [XRN4] indirectly inhibits 109211141 [EBF1_2]/109234241 [EBF1_2]/109238500 [EBF1_2].
* 109211141 [EBF1_2]/109234241 [EBF1_2]/109238500 [EBF1_2] inhibits 109217955 [EIN3] group by ubiquitination.
* 109206701 [PYL] group (109206701 [PYL], 109219192 [PYL], 109218367 [PYL], 109223733 [PYL], 109223936 [PYL], 109227384 [PYL], 109213517 [PYL], 109236695 [PYL], 109241683 [PYL], 109225204 [PYL], 109242551 [PYL], 109243248 [PYL], 109207596 [PYL], 109215365 [PYL], 109209911 [PYL], 109219761 [PYL]) inhibits 109227038 [PP2C] group (109227038 [PP2C], 109238249 [PP2C], 109243574 [PP2C], 109228511 [PP2C], 109211550 [PP2C], 109238154 [PP2C], 109208455 [PP2C], 109208457 [PP2C], 109208458 [PP2C], 109209842 [PP2C], 109219970 [PP2C], 109223523 [PP2C]).
* 109227038 [PP2C] group inhibits 109208160 [SNRK2] group (109208160 [SNRK2], 109207170 [SNRK2], 109232906 [SNRK2], 109233145 [SNRK2], 109206986 [SNRK2], 109220264 [SNRK2], 109233195 [SNRK2], 109242002 [SNRK2], 109210876 [SNRK2], 109217338 [SNRK2], 109231296 [SNRK2], 109232328 [SNRK2], 109211039 [SNRK2], 109207730 [SNRK2]) by dephosphorylation.
* 109208160 [SNRK2] group indirectly activates 109223382 [MAPKKK17_18] group (109223382 [MAPKKK17_18], 109226250 [MAPKKK17_18], 109226053 [MAPKKK17_18], 109228869 [MAPKKK17_18]).
* 109223382 [MAPKKK17_18] group activates 109216099 [MKK3].
* 109208955 [MKK2]/109228513 [MKK2] activates 109226435 [MPK4] group (109226435 [MPK4], 109206349 [MPK4], 109217013 [MPK4], 109227209 [MPK6], 109205227 [MPK6]) by phosphorylation.
* 109228536 [RBOH] group (109228536 [RBOH], 109218001 [RBOH], 109214180 [RBOH], 109215302 [RBOH], 109240251 [RBOH], 109217381 [RBOH], 109225562 [RBOH]) indirectly induces expression of 109216200 [OXI1].
* 109209966 [EPF1_2]/109216619 [EPF1_2] activates 109237043 [ER]/109217941 [ER].
* 109237043 [ER]/109217941 [ER] activates 109220674 [YDA]/109225834 [YDA]/109209151 [YDA].
* 109220674 [YDA]/109225834 [YDA]/109209151 [YDA] activates 109223960 [MKK4_5]/109211090 [MKK4_5] by phosphorylation.
* 109208243 [MPK3]/109227209 [MPK6]/109205227 [MPK6] inhibits 109216481 [SPCH] by phosphorylation.

Genes
* 109238235: LRR receptor-like serine/threonine-protein kinase FLS2 [K13420; EC 2.7.11.1]
* 109207911: probable LRR receptor-like serine/threonine-protein kinase At3g47570 [K13420; EC 2.7.11.1]
* 109208057: receptor kinase-like protein Xa21 [K13420; EC 2.7.11.1]
* 109216916: probable LRR receptor-like serine/threonine-protein kinase At3g47570 [K13420; EC 2.7.11.1]
* 109239149: probable LRR receptor-like serine/threonine-protein kinase At3g47570 [K13420; EC 2.7.11.1]
* 109214221: probable LRR receptor-like serine/threonine-protein kinase At3g47570 [K13420; EC 2.7.11.1]
* 109231418: putative receptor-like protein kinase At3g47110 [K13420; EC 2.7.11.1]
* 109229901: receptor kinase-like protein Xa21 [K13420; EC 2.7.11.1]
* 109213286: BRASSINOSTEROID INSENSITIVE 1-associated receptor kinase 1-like [K13416; EC 2.7.10.1, 2.7.11.1]
* 109236401: BRASSINOSTEROID INSENSITIVE 1-associated receptor kinase 1-like [K13416; EC 2.7.10.1, 2.7.11.1]
* 109228667: mitogen-activated protein kinase kinase kinase 1-like [K13414; EC 2.7.11.25]
* 109208955: mitogen-activated protein kinase kinase 2-like [K20603; EC 2.7.12.2]
* 109228513: mitogen-activated protein kinase kinase 2-like isoform X1 [K20603; EC 2.7.12.2]
* 109226435: mitogen-activated protein kinase homolog MMK2 [K20600; EC 2.7.11.24]
* 109206349: mitogen-activated protein kinase homolog MMK2-like [K20600; EC 2.7.11.24]
* 109217013: mitogen-activated protein kinase homolog MMK2-like [K20600; EC 2.7.11.24]
* 109214521: protein MKS1-like [K20725]
* 109240035: protein MKS1-like [K20725]
* 109214348: protein MKS1-like [K20725]
* 109229289: probable WRKY transcription factor 26 [K13424]
* 109229576: probable WRKY transcription factor 26 [K13424]
* 109223960: mitogen-activated protein kinase kinase 5-like [K13413; EC 2.7.12.2]
* 109211090: mitogen-activated protein kinase kinase 5-like [K13413; EC 2.7.12.2]
* 109208243: mitogen-activated protein kinase 3 [K20536; EC 2.7.11.24]
* 109227209: mitogen-activated protein kinase homolog NTF4-like [K14512; EC 2.7.11.24]
* 109205227: mitogen-activated protein kinase homolog NTF4 [K14512; EC 2.7.11.24]
* 109227173: transcription factor VIP1-like [K20557]
* 109239800: transcription factor VIP1-like [K20557]
* 109211138: pathogenesis-related leaf protein 4-like [K13449]
* 109213350: pathogenesis-related leaf protein 6-like [K13449]
* 109233952: pathogenesis-related protein 1B [K13449]
* 109218194: basic form of pathogenesis-related protein 1-like [K13449]
* 109218195: basic form of pathogenesis-related protein 1 [K13449]
* 109205882: pathogenesis-related protein 1A-like [K13449]
* 109205883: pathogenesis-related protein 1A-like [K13449]
* 109233818: pathogenesis-related protein 1A-like [K13449]
* 109218058: WRKY transcription factor 22-like [K13425]
* 109231068: WRKY transcription factor 22-like [K13425]
* 109239022: WRKY transcription factor 22-like [K13425]
* 109224435: probable WRKY transcription factor 50 [K13425]
* 109205441: WRKY transcription factor 22-like [K13425]
* 109205203: WRKY transcription factor 22-like [K13425]
* 109206285: probable WRKY transcription factor 29 [K13426]
* 109220219: 1-aminocyclopropane-1-carboxylate synthase-like [K20772; EC 4.4.1.14]
* 109237500: 1-aminocyclopropane-1-carboxylate synthase-like [K20772; EC 4.4.1.14]
* 109241083: 1-aminocyclopropane-1-carboxylate synthase-like [K20772; EC 4.4.1.14]
* 109241084: 1-aminocyclopropane-1-carboxylate synthase-like [K20772; EC 4.4.1.14]
* 109205644: 1-aminocyclopropane-1-carboxylate synthase [K20772; EC 4.4.1.14]
* 109216200: serine/threonine-protein kinase OXI1-like [K20714; EC 2.7.11.1]
* 109214531: nucleoside diphosphate kinase 3-like [K00940; EC 2.7.4.6]
* 109243945: nucleoside diphosphate kinase 2, chloroplastic [K00940; EC 2.7.4.6]
* 109239259: nucleoside diphosphate kinase 3-like [K00940; EC 2.7.4.6]
* 109237437: nucleoside diphosphate kinase 1-like isoform X1 [K00940; EC 2.7.4.6]
* 109225672: nucleoside diphosphate kinase 1-like [K00940; EC 2.7.4.6]
* 109224375: nucleoside diphosphate kinase 1 [K00940; EC 2.7.4.6]
* 109206308: mitogen-activated protein kinase kinase kinase NPK1-like [K20606; EC 2.7.11.25]
* 109240661: mitogen-activated protein kinase kinase kinase NPK1 [K20606; EC 2.7.11.25]
* 109216099: mitogen-activated protein kinase kinase 3 [K20607; EC 2.7.12.2]
* 109224967: mitogen-activated protein kinase homolog NTF3 [K20535; EC 2.7.11.24]
* 109238060: mitogen-activated protein kinase mpkC-like [K20535; EC 2.7.11.24]
* 109234328: mitogen-activated protein kinase homolog NTF3-like [K20535; EC 2.7.11.24]
* 109216475: mitogen-activated protein kinase 7-like [K20537; EC 2.7.11.24]
* 109208025: ethylene receptor-like [K14509; EC 2.7.13.-]
* 109210020: protein EIN4-like [K14509; EC 2.7.13.-]
* 109208977: ethylene receptor 2-like [K14509; EC 2.7.13.-]
* 109208981: ethylene receptor 2-like [K14509; EC 2.7.13.-]
* 109213928: ethylene receptor 2-like isoform X1 [K14509; EC 2.7.13.-]
* 109216019: protein EIN4 [K14509; EC 2.7.13.-]
* 109219901: ethylene receptor 1 [K14509; EC 2.7.13.-]
* 109226912: probable ethylene response sensor 1 [K14509; EC 2.7.13.-]
* 109210171: serine/threonine-protein kinase CTR1-like isoform X1 [K14510; EC 2.7.11.1]
* 109229732: serine/threonine-protein kinase CTR1 [K14510; EC 2.7.11.1]
* 109210330: protein REVERSION-TO-ETHYLENE SENSITIVITY1-like [K20726]
* 109237170: protein RTE1-HOMOLOG isoform X1 [K20726]
* 109207664: protein REVERSION-TO-ETHYLENE SENSITIVITY1-like [K20726]
* 109226125: copper-transporting ATPase PAA1, chloroplastic-like [K17686; EC 7.2.2.8]
* 109237044: copper-transporting ATPase PAA2, chloroplastic [K17686; EC 7.2.2.8]
* 109221354: probable copper-transporting ATPase HMA5 isoform X1 [K17686; EC 7.2.2.8]
* 109234148: probable copper-transporting ATPase HMA5 [K17686; EC 7.2.2.8]
* 109207137: probable copper-transporting ATPase HMA5 [K17686; EC 7.2.2.8]
* 109237197: copper-transporting ATPase PAA1, chloroplastic-like [K17686; EC 7.2.2.8]
* 109238494: copper-transporting ATPase RAN1-like isoform X1 [K17686; EC 7.2.2.8]
* 109213070: copper-transporting ATPase RAN1-like [K17686; EC 7.2.2.8]
* 109244661: mitogen-activated protein kinase kinase 9 [K20604; EC 2.7.12.2]
* 109217955: protein ETHYLENE INSENSITIVE 3-like [K14514]
* 109235572: ETHYLENE INSENSITIVE 3-like 1 protein [K14514]
* 109235573: protein ETHYLENE INSENSITIVE 3-like [K14514]
* 109234421: ETHYLENE INSENSITIVE 3-like 3 protein isoform X1 [K14514]
* 109237210: ETHYLENE INSENSITIVE 3-like 1 protein [K14514]
* 109238800: ETHYLENE INSENSITIVE 3-like 3 protein [K14514]
* 109239526: putative ETHYLENE INSENSITIVE 3-like 4 protein isoform X1 [K14514]
* 109208472: putative ETHYLENE INSENSITIVE 3-like 4 protein [K14514]
* 109235543: ethylene-insensitive protein 2 [K14513]
* 109211141: EIN3-binding F-box protein 2-like [K14515]
* 109234241: EIN3-binding F-box protein 1-like [K14515]
* 109238500: EIN3-binding F-box protein 1-like [K14515]
* 109225847: 5'-3' exoribonuclease 4 [K20553; EC 3.1.13.-]
* 109233105: 5'-3' exoribonuclease 3-like [K20553; EC 3.1.13.-]
* 109212094: ethylene-responsive transcription factor 5-like [K14516]
* 109213690: ethylene-responsive transcription factor 1B-like [K14516]
* 109240573: ethylene-responsive transcription factor 1B-like [K14516]
* 109237261: ethylene-responsive transcription factor 1B-like [K14516]
* 109219247: ethylene-responsive transcription factor 1B-like [K14516]
* 109219439: ethylene-responsive transcription factor 1B-like [K14516]
* 109234972: ethylene-responsive transcription factor 1B-like [K14516]
* 109217569: ethylene-responsive transcription factor 15-like [K14516]
* 109217572: ethylene-responsive transcription factor 15-like [K14516]
* 109219987: ethylene-responsive transcription factor 1B-like [K14516]
* 109221130: ethylene-responsive transcription factor 1B-like [K14516]
* 109212176: ethylene-responsive transcription factor 1B-like [K14516]
* 109211499: endochitinase B [K20547; EC 3.2.1.14]
* 109224666: endochitinase 3-like [K20547; EC 3.2.1.14]
* 109211837: basic endochitinase [K20547; EC 3.2.1.14]
* 109225714: acidic endochitinase Q [K20547; EC 3.2.1.14]
* 109232914: transcription factor MYC2-like [K13422]
* 109205493: transcription factor MYC2-like [K13422]
* 109206701: abscisic acid receptor PYL8 [K14496]
* 109219192: abscisic acid receptor PYL9-like [K14496]
* 109218367: abscisic acid receptor PYL4-like [K14496]
* 109223733: abscisic acid receptor PYL9-like [K14496]
* 109223936: abscisic acid receptor PYL4-like [K14496]
* 109227384: abscisic acid receptor PYL4-like [K14496]
* 109213517: abscisic acid receptor PYL4-like [K14496]
* 109236695: abscisic acid receptor PYR1-like [K14496]
* 109241683: abscisic acid receptor PYR1-like [K14496]
* 109225204: abscisic acid receptor PYL4-like [K14496]
* 109242551: abscisic acid receptor PYL9-like [K14496]
* 109243248: abscisic acid receptor PYL2-like [K14496]
* 109207596: abscisic acid receptor PYL8-like [K14496]
* 109215365: abscisic acid receptor PYL12-like [K14496]
* 109209911: abscisic acid receptor PYL2-like [K14496]
* 109219761: abscisic acid receptor PYL4-like [K14496]
* 109227038: probable protein phosphatase 2C 24 [K14497; EC 3.1.3.16]
* 109238249: probable protein phosphatase 2C 53 isoform X1 [K14497; EC 3.1.3.16]
* 109243574: protein phosphatase 2C 16-like isoform X1 [K14497; EC 3.1.3.16]
* 109228511: probable protein phosphatase 2C 50 isoform X1 [K14497; EC 3.1.3.16]
* 109211550: probable protein phosphatase 2C 6 [K14497; EC 3.1.3.16]
* 109238154: probable protein phosphatase 2C 51 [K14497; EC 3.1.3.16]
* 109208455: probable protein phosphatase 2C 75 isoform X1 [K14497; EC 3.1.3.16]
* 109208457: probable protein phosphatase 2C 75 [K14497; EC 3.1.3.16]
* 109208458: probable protein phosphatase 2C 75 [K14497; EC 3.1.3.16]
* 109209842: protein phosphatase 2C 37-like [K14497; EC 3.1.3.16]
* 109219970: protein phosphatase 2C 37-like [K14497; EC 3.1.3.16]
* 109223523: probable protein phosphatase 2C 51 [K14497; EC 3.1.3.16]
* 109208160: serine/threonine-protein kinase SRK2H [K14498; EC 2.7.11.1]
* 109207170: serine/threonine-protein kinase SAPK1-like isoform X1 [K14498; EC 2.7.11.1]
* 109232906: serine/threonine-protein kinase SAPK3-like [K14498; EC 2.7.11.1]
* 109233145: serine/threonine-protein kinase SRK2A [K14498; EC 2.7.11.1]
* 109206986: serine/threonine-protein kinase SAPK2-like [K14498; EC 2.7.11.1]
* 109220264: serine/threonine-protein kinase SAPK2-like [K14498; EC 2.7.11.1]
* 109233195: serine/threonine-protein kinase SRK2I-like [K14498; EC 2.7.11.1]
* 109242002: serine/threonine-protein kinase SRK2A-like [K14498; EC 2.7.11.1]
* 109210876: serine/threonine-protein kinase SAPK2-like isoform X1 [K14498; EC 2.7.11.1]
* 109217338: serine/threonine-protein kinase SAPK3-like [K14498; EC 2.7.11.1]
* 109231296: serine/threonine-protein kinase SAPK3-like [K14498; EC 2.7.11.1]
* 109232328: serine/threonine-protein kinase SRK2E isoform X1 [K14498; EC 2.7.11.1]
* 109211039: serine/threonine-protein kinase SRK2E-like [K14498; EC 2.7.11.1]
* 109207730: serine/threonine-protein kinase SAPK10-like [K14498; EC 2.7.11.1]
* 109223382: mitogen-activated protein kinase kinase kinase NPK1-like [K20716]
* 109226250: mitogen-activated protein kinase kinase kinase A-like [K20716]
* 109226053: mitogen-activated protein kinase kinase kinase A-like [K20716]
* 109228869: mitogen-activated protein kinase kinase kinase A-like [K20716]
* 109224807: catalase isozyme 3 [K03781; EC 1.11.1.6]
* 109232204: catalase isozyme 1 [K03781; EC 1.11.1.6]
* 109207119: catalase isozyme 3-like [K03781; EC 1.11.1.6]
* 109212869: catalase isozyme 1 [K03781; EC 1.11.1.6]
* 109207179: probable calcium-binding protein CML30 [K02183]
* 109206069: calmodulin-like [K02183]
* 109218332: calmodulin-7 [K02183]
* 109236587: calmodulin [K02183]
* 109219308: calmodulin-7-like isoform X1 [K02183]
* 109221658: calmodulin [K02183]
* 109233074: calmodulin-7 [K02183]
* 109206409: probable calcium-binding protein CML45 [K02183]
* 109209544: calmodulin [K02183]
* 109207504: calmodulin-7 [K02183]
* 109228536: respiratory burst oxidase homolog protein E-like [K13447; EC 1.6.3.-, 1.11.1.-]
* 109218001: respiratory burst oxidase homolog protein E-like [K13447; EC 1.6.3.-, 1.11.1.-]
* 109214180: respiratory burst oxidase homolog protein C [K13447; EC 1.6.3.-, 1.11.1.-]
* 109215302: respiratory burst oxidase homolog protein D-like [K13447; EC 1.6.3.-, 1.11.1.-]
* 109240251: respiratory burst oxidase homolog protein A [K13447; EC 1.6.3.-, 1.11.1.-]
* 109217381: LOW QUALITY PROTEIN: respiratory burst oxidase homolog protein B-like [K13447; EC 1.6.3.-, 1.11.1.-]
* 109225562: respiratory burst oxidase homolog protein E-like [K13447; EC 1.6.3.-, 1.11.1.-]
* 109209966: protein EPIDERMAL PATTERNING FACTOR 2-like [K20729]
* 109216619: protein EPIDERMAL PATTERNING FACTOR 2 isoform X1 [K20729]
* 109237043: LRR receptor-like serine/threonine-protein kinase ERECTA [K20718; EC 2.7.11.1]
* 109217941: LRR receptor-like serine/threonine-protein kinase ERL1 [K20718; EC 2.7.11.1]
* 109220674: mitogen-activated protein kinase kinase kinase YODA-like isoform X1 [K20717; EC 2.7.11.25]
* 109225834: mitogen-activated protein kinase kinase kinase YODA-like isoform X1 [K20717; EC 2.7.11.25]
* 109209151: mitogen-activated protein kinase kinase kinase YODA-like [K20717; EC 2.7.11.25]
* 109216481: transcription factor SPEECHLESS [K20558]
